# Carubv10020504m.g targets

Organism: Capsella rubella
Source: PlantRegMap
Method: promoter motif matches that lie in conserved elements or pass the FunTFBS conservation filter

Targets with a functional binding site (FunTFBS) (44):
Carubv10026355m.g, Carubv10015190m.g, Carubv10007594m.g, Carubv10024477m.g, Carubv10019500m.g, Carubv10022774m.g, Carubv10009491m.g, Carubv10021024m.g, Carubv10021800m.g, Carubv10003294m.g, Carubv10021554m.g, Carubv10013830m.g, Carubv10015626m.g, Carubv10014082m.g, Carubv10028650m.g, Carubv10010464m.g, Carubv10019105m.g, Carubv10003823m.g, Carubv10016786m.g, Carubv10005096m.g, Carubv10018964m.g, Carubv10001249m.g, Carubv10023777m.g, Carubv10021913m.g, Carubv10022897m.g,
Carubv10021137m.g, Carubv10006847m.g, Carubv10016101m.g, Carubv10000556m.g, Carubv10028468m.g, Carubv10015789m.g, Carubv10026237m.g, Carubv10011674m.g, Carubv10014639m.g, Carubv10003514m.g, Carubv10015940m.g, Carubv10005477m.g, Carubv10003659m.g, Carubv10008520m.g, Carubv10015955m.g, Carubv10014526m.g, Carubv10013409m.g, Carubv10011033m.g, Carubv10025159m.g

Targets with a motif in a conserved element (181):
Carubv10000319m.g Carubv10000434m.g Carubv10000563m.g Carubv10000813m.g Carubv10001005m.g Carubv10001139m.g Carubv10001373m.g Carubv10001538m.g Carubv10002418m.g Carubv10002528m.g Carubv10002548m.g Carubv10002580m.g Carubv10002581m.g Carubv10002742m.g Carubv10002857m.g Carubv10002989m.g Carubv10003001m.g Carubv10003003m.g Carubv10003175m.g Carubv10003211m.g Carubv10003314m.g Carubv10003325m.g Carubv10003388m.g Carubv10003468m.g Carubv10003494m.g
Carubv10003645m.g Carubv10004347m.g Carubv10004397m.g Carubv10004955m.g Carubv10005361m.g Carubv10005400m.g Carubv10005530m.g Carubv10005807m.g Carubv10006233m.g Carubv10006254m.g Carubv10006315m.g Carubv10006394m.g Carubv10006425m.g Carubv10006447m.g Carubv10006648m.g Carubv10006680m.g Carubv10006688m.g Carubv10006728m.g Carubv10006857m.g Carubv10006886m.g Carubv10007047m.g Carubv10007129m.g Carubv10007207m.g Carubv10007324m.g Carubv10007359m.g
Carubv10007391m.g Carubv10007723m.g Carubv10007756m.g Carubv10007815m.g Carubv10008597m.g Carubv10008817m.g Carubv10009101m.g Carubv10009215m.g Carubv10010113m.g Carubv10010398m.g Carubv10010705m.g Carubv10010886m.g Carubv10010900m.g Carubv10011347m.g Carubv10011424m.g Carubv10011481m.g Carubv10011507m.g Carubv10011509m.g Carubv10011525m.g Carubv10011627m.g Carubv10011673m.g Carubv10011730m.g Carubv10011926m.g Carubv10012069m.g Carubv10012071m.g
Carubv10012258m.g Carubv10012556m.g Carubv10012671m.g Carubv10012727m.g Carubv10012877m.g Carubv10012893m.g Carubv10013010m.g Carubv10013181m.g Carubv10013257m.g Carubv10013276m.g Carubv10013439m.g Carubv10013589m.g Carubv10013935m.g Carubv10014004m.g Carubv10014077m.g Carubv10014400m.g Carubv10014462m.g Carubv10014849m.g Carubv10015240m.g Carubv10015350m.g Carubv10015403m.g Carubv10015465m.g Carubv10015582m.g Carubv10015587m.g Carubv10015607m.g
Carubv10015744m.g Carubv10015794m.g Carubv10015937m.g Carubv10016143m.g Carubv10016209m.g Carubv10016234m.g Carubv10016347m.g Carubv10016625m.g Carubv10016670m.g Carubv10017002m.g Carubv10017022m.g Carubv10017047m.g Carubv10017168m.g Carubv10017256m.g Carubv10017307m.g Carubv10017355m.g Carubv10017427m.g Carubv10017554m.g Carubv10017705m.g Carubv10017729m.g Carubv10017970m.g Carubv10018034m.g Carubv10018146m.g Carubv10018157m.g Carubv10018501m.g
Carubv10018510m.g Carubv10018595m.g Carubv10018855m.g Carubv10019439m.g Carubv10019473m.g Carubv10019792m.g Carubv10020091m.g Carubv10020122m.g Carubv10020432m.g Carubv10020536m.g Carubv10020679m.g Carubv10020684m.g Carubv10020692m.g Carubv10021060m.g Carubv10021150m.g Carubv10021347m.g Carubv10021350m.g Carubv10021719m.g Carubv10021767m.g Carubv10021944m.g Carubv10022312m.g Carubv10022321m.g Carubv10022337m.g Carubv10022424m.g Carubv10022548m.g
Carubv10023203m.g Carubv10023586m.g Carubv10023708m.g Carubv10024140m.g Carubv10024591m.g Carubv10024641m.g Carubv10024649m.g Carubv10024687m.g Carubv10024939m.g Carubv10024975m.g Carubv10025299m.g Carubv10025585m.g Carubv10025821m.g Carubv10026121m.g Carubv10026172m.g Carubv10026454m.g Carubv10026643m.g Carubv10026679m.g Carubv10026789m.g Carubv10026866m.g Carubv10027116m.g Carubv10027160m.g Carubv10027509m.g Carubv10027532m.g Carubv10027598m.g
Carubv10027623m.g Carubv10027812m.g Carubv10028388m.g Carubv10028475m.g Carubv10028550m.g Carubv10028595m.g
